Photobacterium_phosphoreum_S39_bc34_testmultiplegenomes (TheMEMOLab/SalmonMicrobialGenomeAtlas_SMGA): genome-scale metabolic model of Photobacterium phosphoreum
File Photobacterium_phosphoreum_S39_bc34_testmultiplegenomes.mat in the GitHub repository TheMEMOLab/SalmonMicrobialGenomeAtlas_SMGA.

The model has 1380 reactions, 1198 metabolites and 1046 genes. Metabolites by compartment: cytosol 1077, extracellular space 121.
The model file names no subsystems; reactions are grouped by the subsystem or pathway that their identifiers have in BiGG, VMH, KEGG or MetaCyc, so a group may be only a fragment of its pathway.

Subsystems (reactions, genes):
- Reactions with no subsystem: 324, 263
- Transport: 147, 224
- Exchange/demand reaction: 116, 0
- Purine metabolism: 81, 76
- Pyrimidine metabolism: 64, 41
- Fatty acid biosynthesis: 35, 23
- Glycine, serine and threonine metabolism: 26, 37
- Arginine and proline metabolism: 24, 30
- Porphyrin and chlorophyll metabolism: 24, 19
- Alanine, aspartate and glutamate metabolism: 22, 33
- Lipopolysaccharide biosynthesis: 20, 19
- Glycolysis / Gluconeogenesis: 19, 35
- Phenylalanine, tyrosine and tryptophan biosynthesis: 19, 17
- Nicotinate and nicotinamide metabolism: 17, 25
- Cysteine and methionine metabolism: 17, 13
- Ubiquinone and other terpenoid-quinone biosynthesis: 17, 17
- Amino sugar and nucleotide sugar metabolism: 16, 17
- Folate biosynthesis: 14, 13
- Pentose phosphate pathway: 14, 14
- Fatty acid elongation: 14, 6
- Pantothenate and CoA biosynthesis: 13, 9
- Vitamin B6 metabolism: 12, 9
- Pyruvate metabolism: 12, 16
- Fatty Acid Degradation: 12, 7
- Lysine biosynthesis: 12, 10
- Histidine metabolism: 12, 10
- Citrate cycle (TCA cycle): 11, 10
- Valine, leucine and isoleucine biosynthesis: 11, 12
- Terpenoid backbone biosynthesis: 11, 11
- Glyoxylate and dicarboxylate metabolism: 10, 15
- Thiamine metabolism: 10, 9
- Riboflavin metabolism: 9, 10
- Galactose metabolism: 9, 13
- One carbon pool by folate: 9, 7
- Exchange and demand reactions: 8, 0
- Valine, leucine and isoleucine degradation: 8, 7
- biotin biosynthesis I: 8, 12
- Glutathione metabolism: 7, 14
- Methane metabolism: 7, 13
- Propanoate metabolism: 7, 13
- Biotin metabolism: 7, 7
- Peptidoglycan biosynthesis: 7, 5
- Nitrogen metabolism: 6, 9
- molybdenum cofactor biosynthesis: 6, 7
- superpathway of chorismate metabolism: 5, 4
- Glycerophospholipid metabolism: 5, 5
- Streptomycin biosynthesis: 5, 2
- Pentose and glucuronate interconversions: 4, 5
- Lysine degradation: 4, 3
- Glycerolipid metabolism: 4, 10
- Fructose and mannose metabolism: 4, 4
- Phenylalanine metabolism: 3, 11
- D-Glutamine and D-glutamate metabolism: 3, 3
- Sulfur metabolism: 3, 8
- Carbon fixation in photosynthetic organisms: 3, 5
- Taurine and hypotaurine metabolism: 2, 3
- D-Alanine metabolism: 2, 3
- Carbon fixation pathways in prokaryotes: 2, 5
- Phosphonate and phosphinate metabolism: 2, 2
- beta-Alanine metabolism: 2, 2
- Inositol phosphate metabolism: 2, 1
- Butanoate metabolism: 2, 6
- Benzoate degradation: 2, 2
- adenosylcobalamin biosynthesis II (aerobic): 2, 3
- long-chain fatty acid activation: 2, 4
- Lipoic acid metabolism: 2, 1
- glycerol-3-phosphate to cytochrome bo oxidase electron transfer: 2, 4
- Lipid A-core biosynthesis (E. coli K-12): 2, 2
- aerobic respiration I (cytochrome c): 2, 13
- thiazole biosynthesis II (aerobic bacteria): 2, 2
- bis(guanylyl molybdenum cofactor) biosynthesis: 2, 1
- (aminomethyl)phosphonate degradation: 1, 2
- Starch and sucrose metabolism: 1, 1
- iron reduction and absorption: 1, 0
- pyruvate fermentation to acetate and lactate I: 1, 3
- pyruvate fermentation to ethanol II: 1, 1
- superoxide radicals degradation: 1, 3
- pentose phosphate pathway (oxidative branch) I: 1, 1
- glycerol degradation V: 1, 1
- superpathway of (Kdo)2-lipid A biosynthesis: 1, 2
- sedoheptulose bisphosphate bypass: 1, 1
- L-lysine biosynthesis I: 1, 1
- phenylmercury acetate degradation: 1, 1
- Aminobenzoate degradation: 1, 1
- Biosynthesis of siderophore group nonribosomal peptides: 1, 2
- Selenocompound metabolism: 1, 1
- Cyanoamino acid metabolism: 1, 2
- 2-deoxy-D-glucose 6-phosphate degradation: 1, 1
- Tryptophan metabolism: 1, 0
- Tyrosine metabolism: 1, 1
- rubber biosynthesis: 1, 1
- superpathway of purine nucleotides de novo biosynthesis II: 1, 1
- formaldehyde oxidation II (glutathione-dependent): 1, 2
- ophiobolin F biosynthesis: 1, 1
- 1,3-propanediol biosynthesis (engineered): 1, 1
- glycerol degradation I: 1, 2
- S-adenosyl-L-methionine cycle I: 1, 1
- 9-decynoate biosynthesis: 1, 5
- enterobacterial common antigen biosynthesis: 1, 1
- ATP biosynthesis: 1, 19
- superpathway of histidine, purine, and pyrimidine biosynthesis: 1, 1
- sporopollenin precursors biosynthesis: 1, 1
- Biosynthesis of unsaturated fatty acids: 1, 1
- mixed acid fermentation: 1, 4
- superpathway of methylglyoxal degradation: 1, 1
- spermine and spermidine degradation I: 1, 1
- bis(tungstenpterin) cofactor biosynthesis: 1, 3
- superpathway of phospholipid biosynthesis I (bacteria): 1, 1
- heterolactic fermentation: 1, 1
- S-methyl-5'-thioadenosine degradation III: 1, 2
- base-degraded thiamine salvage: 1, 1
- thiamine diphosphate biosynthesis I (E. coli): 1, 2
- lipoate biosynthesis and incorporation III (Bacillus): 1, 1
- L-lysine degradation VII: 1, 0
- guanylyl molybdenum cofactor biosynthesis: 1, 1
- cytidylyl molybdenum cofactor biosynthesis: 1, 1
- UDP-N-acetyl-beta-L-fucosamine biosynthesis: 1, 1
- biotin biosynthesis II: 1, 1
- thiazole biosynthesis I (facultative anaerobic bacteria): 1, 1
- methylerythritol phosphate pathway I: 1, 1
- methanogenesis from H2 and CO2: 1, 2
- prenylated FMNH2 biosynthesis: 1, 1

Biomass reaction GramNegativeBiomass auto biomass: 40.1102 ATP + 35.5403 H2O + 0.00280616 Thiamine diphosphate + 0.00280616 Riboflavin + 0.00280616 Nicotinamide adenine dinucleotide + 0.00280616 Fe2+ + 0.00280616 Iron (Fe3+) + 0.00280616 Nicotinamide adenine dinucleotide phosphate + 0.219088 L-Glutamate + 0.219088 L-Glutamine + 0.00280616 Reduced glutathione + 0.00280616 Coenzyme A + 0.0908319 UTP + 0.00280616 FMN + 0.00280616 Flavin adenine dinucleotide oxidized + 0.00280616 Pyridoxal 5'-phosphate + 0.127801 L-Methionine + 0.00280616 S-Adenosyl-L-methionine + 0.179456 L-Serine + 0.427934 L-Alanine + 0.00280616 Protoheme + 0.135407 GTP + 0.200831 L-Aspartate + 0.50987 Glycine + 0.00280616 UDP-N-acetyl-D-glucosamine + 0.285438 L-Lysine + 0.200831 L-Asparagine + 0.0841036 CTP + 0.00280616 Sulfate + 0.246697 L-Arginine + 0.0472019 L-Tryptophan + 0.154519 L-Phenylalanine + 0.120677 L-Tyrosine + 0.211073 L-Threonine + 0.0761465 L-Cysteine + 0.00280616 5,6,7,8-Tetrahydrofolate + 0.00280616 10-Formyltetrahydrofolate + 0.00280616 5-Methyltetrahydrofolate + 0.00280616 Biotin + 0.375389 L-Leucine + 0.0193551 DATP + 0.00280616 Putrescine + 0.0792636 L-Histidine + 0.352233 L-Valine + 0.184355 L-Proline + 0.00280616 Adenosylcobalamin + 0.0126897 DGTP + 0.00280616 Spermidine + 0.0193551 DTTP + 0.241799 L-Isoleucine + 0.0126897 DCTP + 0.00280616 Siroheme + 0.0250106 Undecaprenyl diphosphate + 0.00280616 Manganese + 0.00280616 Zinc + 0.00280616 Potassium + 0.00280616 ACP + 0.00280616 Calcium + 0.00280616 Copper + 0.00280616 Magnesium + 0.0311453 Phosphatidylethanolamine (dioctadecanoyl, n-C18:0) + 0.0311453 Phosphatidylglycerol (dioctadecanoyl, n-C18:0) + 0.00280616 Chloride + 0.00280616 Co2+ + 0.00280616 Ubiquinone-8 + 0.00280616 Menaquinone 8 + 0.00280616 2-Demethylmenaquinone 8 + 0.0250106 Core oligosaccharide lipid A + 0.0250106 PGP + 0.0311453 Cardiolipin (tetraoctadecanoyl, n-C18:0) + proteinsynth + dnarep + rnatrans => 40 H+ + 40 ADP + 39.9972 Phosphate + Biomass: total + 0.484608 Diphosphate + 0.00280616 5,6-Dimethylbenzimidazole + 0.00280616 Cobinamide + 0.00280616 Apoprotein + 0.0250106 PGPm1